# Chlorocyclohexane and chlorobenzene degradation - Pantoea sp. At-9b
KEGG pathway pao00361
Organism: Pantoea sp. At-9b (Prokaryotes > Bacteria > Enterobacteria > Pantoea)
Genes are placed on KEGG's reference pathway by orthology. The organism may not use every step.
Class: Metabolism > Xenobiotics biodegradation and metabolism

Reactions:
- Chloranil => Tetrachlorohydroquinone. Tetrachlorohydroquinone + NAD+ <=> Chloranil + NADH + H+ (R11585, EC 1.1.1.404). Catalysed by tetrachlorobenzoquinone reductase: Pat9b_4735.
- 2,5-Dichloro-carboxymethylenebut-2-en-4-olide => 2,5-Dichloro-4-oxohex-2-enedioate. 2,5-Dichloro-carboxymethylenebut-2-en-4-olide + H2O <=> 2,5-Dichloro-4-oxohex-2-enedioate (R06835, EC 3.1.1.45). Catalysed by carboxymethylenebutenolidase: Pat9b_0178.
- Chloroacetic acid => Glycolate. Chloroacetic acid + H2O <=> Glycolate + Hydrochloric acid (R05287, EC 3.8.1.2). Catalysed by 2-haloacid dehalogenase: Pat9b_2486.
- cis-2-Chloro-4-carboxymethylenebut-2-en-1,4-olide => 2-Chloromaleylacetate. cis-2-Chloro-4-carboxymethylenebut-2-en-1,4-olide + H2O <=> 2-Chloromaleylacetate (R05511, EC 3.1.1.45). Catalysed by carboxymethylenebutenolidase: Pat9b_0178.
- trans-4-Carboxymethylenebut-2-en-4-olide => 2-Maleylacetate. trans-4-Carboxymethylenebut-2-en-4-olide + H2O <=> 2-Maleylacetate (R06838, EC 3.1.1.45). Catalysed by carboxymethylenebutenolidase: Pat9b_0178.
- cis-4-Carboxymethylenebut-2-en-4-olide => 2-Maleylacetate. cis-4-Carboxymethylenebut-2-en-4-olide + H2O <=> 2-Maleylacetate (R03893, EC 3.1.1.45). Catalysed by carboxymethylenebutenolidase: Pat9b_0178.
- Protoanemonin => cis-Acetylacrylate. Protoanemonin + H2O <=> cis-Acetylacrylate (R05510, EC 3.1.1.45). Catalysed by carboxymethylenebutenolidase: Pat9b_0178.
- 2,3,5-Trichlorodienelactone => 2,3,5-Trichloromaleylacetate. 2,3,5-Trichlorodienelactone + H2O <=> 2,3,5-Trichloromaleylacetate (R09136, EC 3.1.1.45). Catalysed by carboxymethylenebutenolidase: Pat9b_0178.
